External stimuli response > pathogen > defense mechanisms
Trifolium pratense, MapMan bin assignment (PLAZA 5.0)

Identifier: 26.9.3
Parent bin: External stimuli response > pathogen
Child terms with annotated genes: External stimuli response > pathogen > defense mechanisms > systemic acquired resistance (SAR) (22); External stimuli response > pathogen > defense mechanisms > defensin activities (16); External stimuli response > pathogen > defense mechanisms > WRKY33-dependent plant immunity (7); External stimuli response > pathogen > defense mechanisms > pathogen polygalacturonase inhibitor (PGIP) (14)

External stimuli response > pathogen > defense mechanisms > systemic acquired resistance (SAR) (22):
- TPR.G12332
- TPR.G12360
- TPR.G12429
- TPR.G12572
- TPR.G13611
- TPR.G15366
- TPR.G16154
- TPR.G1622
- TPR.G16261
- TPR.G1669
- TPR.G1671
- TPR.G27250
- TPR.G31740
- TPR.G32681
- TPR.G32685
- TPR.G34625
- TPR.G35882
- TPR.G36793
- TPR.G37569
- TPR.G39854
- TPR.G5293
- TPR.G7770

External stimuli response > pathogen > defense mechanisms > defensin activities (16):
TPR.G18305 TPR.G11184 TPR.G30230 TPR.G17112 TPR.G20187 TPR.G7878 TPR.G7879 TPR.G30224 TPR.G36444 TPR.G30277 TPR.G11190 TPR.G12848 TPR.G29340 TPR.G16448 TPR.G19837 TPR.G38489

External stimuli response > pathogen > defense mechanisms > WRKY33-dependent plant immunity (7):
TPR.G18662, TPR.G22516, TPR.G25716, TPR.G31150, TPR.G33711, TPR.G5269, TPR.G8953

External stimuli response > pathogen > defense mechanisms > pathogen polygalacturonase inhibitor (PGIP) (14):
- TPR.G10371
- TPR.G13706
- TPR.G19792
- TPR.G19794
- TPR.G23143
- TPR.G23146
- TPR.G23148
- TPR.G23150
- TPR.G23785
- TPR.G23788
- TPR.G23793
- TPR.G23816
- TPR.G23837
- TPR.G4788
